Molybdopterin biosynthesis in Corynespora cassiicola Philippines

Class: Cofactor biosynthesis. Proteins placed by automatic annotation (unreviewed entries).

Member: molybdopterin synthase (EC 2.8.1.12). Genes: cnxH (BS50DRAFT_298003, A0A2T2NWT3)
  2 [molybdopterin-synthase sulfur-carrier protein]-C-terminal-Gly-aminoethanethioate + cyclic pyranopterin phosphate + H2O = molybdopterin + 2 [molybdopterin-synthase sulfur-carrier protein]-C-terminal Gly-Gly + 2 H(+) [RHEA:26333]
Member: molybdopterin molybdotransferase (EC 2.10.1.1); molybdopterin adenylyltransferase (EC 2.7.7.75). Genes: BS50DRAFT_577964 (A0A2T2N9R5)
  adenylyl-molybdopterin + molybdate = Mo-molybdopterin + AMP + H(+) [RHEA:35047]
  molybdopterin + ATP + H(+) = adenylyl-molybdopterin + diphosphate [RHEA:31331]
Member: molybdopterin-synthase adenylyltransferase (EC 2.7.7.80); molybdopterin synthase sulfurtransferase (EC 2.8.1.11). Genes: uba4 (BS50DRAFT_569381, A0A2T2P294)
  [molybdopterin-synthase sulfur-carrier protein]-C-terminal Gly-Gly + ATP + H(+) = [molybdopterin-synthase sulfur-carrier protein]-C-terminal Gly-Gly-AMP + diphosphate [RHEA:43616]
  [molybdopterin-synthase sulfur-carrier protein]-C-terminal Gly-Gly-AMP + S-sulfanyl-L-cysteinyl-[cysteine desulfurase] + AH2 = [molybdopterin-synthase sulfur-carrier protein]-C-terminal-Gly-aminoethanethioate + L-cysteinyl-[cysteine desulfurase] + A + AMP + 2 H(+) [RHEA:48612]
Member: cyclic pyranopterin monophosphate synthase (EC 4.6.1.17); GTP 3',8-cyclase (EC 4.1.99.22). Genes: BS50DRAFT_567365 (A0A2T2PA60)
  (8S)-3',8-cyclo-7,8-dihydroguanosine 5'-triphosphate = cyclic pyranopterin phosphate + diphosphate [RHEA:49580]
  GTP + AH2 + S-adenosyl-L-methionine = (8S)-3',8-cyclo-7,8-dihydroguanosine 5'-triphosphate + 5'-deoxyadenosine + L-methionine + A + H(+) [RHEA:49576]
Other members. Genes: cnxG (BS50DRAFT_575073, A0A2T2NHN9)
